EMBL GEMs Agrococcus carbonis DSM 22965: Glycine and Serine Metabolism
Organism: Agrococcus carbonis DSM 22965
11 reactions and 11 genes.
The model file names no subsystems; reactions are grouped by the subsystem or pathway that their identifiers have in BiGG, VMH, KEGG or MetaCyc, so a group may be only a fragment of its pathway.

1. D-serine dehydrogenase
   Nicotinamide adenine dinucleotide phosphate + D-Serine <=> 2-Aminomalonate semialdehyde + H+ + Nicotinamide adenine dinucleotide phosphate - reduced  (cytosol)
   Genes: WP_092667478.1

2. L-serine dehydrogenase, EC 1.1.1.276
   Nicotinamide adenine dinucleotide phosphate + L-Serine <=> 2-Aminomalonate semialdehyde + H+ + Nicotinamide adenine dinucleotide phosphate - reduced  (cytosol)
   Genes: WP_092667478.1

3. Phosphoglycerate dehydrogenase, EC 1.1.1.95
   3-Phospho-D-glycerate + Nicotinamide adenine dinucleotide => 3-Phosphohydroxypyruvate + H+ + Nicotinamide adenine dinucleotide - reduced  (cytosol)
   Genes: WP_092665794.1

4. Phosphoserine transaminase, EC 2.6.1.52
   3-Phosphohydroxypyruvate + L-Glutamate => 2-Oxoglutarate + O-Phospho-L-serine  (cytosol)
   Genes: WP_092666929.1

5. Phosphoserine phosphatase (L-serine), EC 3.1.3.3
   H2O + O-Phospho-L-serine => Phosphate + L-Serine  (cytosol)
   Genes: WP_092664852.1

6. Glycine hydroxymethyltransferase, reversible, EC 2.1.2.1
   L-Serine + 5,6,7,8-Tetrahydrofolate <=> Glycine + H2O + 5,10-Methylenetetrahydrofolate  (cytosol)
   Genes: WP_092666873.1

7. Glycine C-acetyltransferase, EC 2.3.1.37
   Acetyl-CoA + Glycine <=> L-2-Amino-3-oxobutanoate + Coenzyme A  (cytosol)
   Genes: WP_092666120.1

8. L-serine deaminase, EC 4.3.1.19
   L-Serine => Ammonium + Pyruvate  (cytosol)
   Genes: WP_092667515.1 or WP_092667547.1

9. Sarcosine oxidase, EC 1.5.3.1
   H2O + O2 + Sarcosine => Formaldehyde + Glycine + Hydrogen peroxide  (cytosol)
   Genes: WP_092667598.1

10. D-serine deaminase, EC 4.3.1.18
   D-Serine => Ammonium + Pyruvate  (cytosol)
   Genes: WP_092667547.1

11. L-threonine dehydrogenase, EC 1.1.1.103
   Nicotinamide adenine dinucleotide + L-Threonine => L-2-Amino-3-oxobutanoate + H+ + Nicotinamide adenine dinucleotide - reduced  (cytosol)
   Genes: WP_092666119.1 or WP_092666550.1

Genes: WP_092667478.1, WP_092666873.1, WP_092666120.1, WP_092665794.1, WP_092666929.1, WP_092664852.1, WP_092667598.1, WP_092667547.1, WP_092667515.1, WP_092666119.1, WP_092666550.1